Organism: Trichococcus patagoniensis. Proteins placed by automatic annotation (unreviewed entries).

Sub-pathway: 4-methyl-5-(2-phosphoethyl)-thiazole from 5-(2-hydroxyethyl)-4-methylthiazole
Step 1 of 1: hydroxyethylthiazole kinase (EC 2.7.1.50). Genes: thiM (C8U37_11324, A0A2T5IIG5)
  5-(2-hydroxyethyl)-4-methylthiazole + ATP = 4-methyl-5-(2-phosphooxyethyl)-thiazole + ADP + H(+) [RHEA:24212]

Sub-pathway: thiamine phosphate from 4-amino-2-methyl-5-diphosphomethylpyrimidine and 4-methyl-5-(2-phosphoethyl)-thiazole
Step 1 of 1: thiamine phosphate synthase (EC 2.5.1.3). Genes: thiE (C8U37_11323, A0A2T5IIE8)
  4-methyl-5-(2-phosphooxyethyl)-thiazole + 4-amino-2-methyl-5-(diphosphooxymethyl)pyrimidine + H(+) = thiamine phosphate + diphosphate [RHEA:22328]
  2-[(2R,5Z)-2-carboxy-4-methylthiazol-5(2H)-ylidene]ethyl phosphate + 4-amino-2-methyl-5-(diphosphooxymethyl)pyrimidine + 2 H(+) = thiamine phosphate + CO2 + diphosphate [RHEA:47844]
  2-(2-carboxy-4-methylthiazol-5-yl)ethyl phosphate + 4-amino-2-methyl-5-(diphosphooxymethyl)pyrimidine + 2 H(+) = thiamine phosphate + CO2 + diphosphate [RHEA:47848]

Not placed at a step:
Member: tRNA uracil 4-sulfurtransferase (EC 2.8.1.4). Genes: thiI (C8U37_101145, A0A2T5IR58)
  [ThiI sulfur-carrier protein]-S-sulfanyl-L-cysteine + a uridine in tRNA + 2 reduced [2Fe-2S]-[ferredoxin] + ATP + H(+) = [ThiI sulfur-carrier protein]-L-cysteine + a 4-thiouridine in tRNA + 2 oxidized [2Fe-2S]-[ferredoxin] + AMP + diphosphate [RHEA:24176]
  [ThiS sulfur-carrier protein]-C-terminal Gly-Gly-AMP + S-sulfanyl-L-cysteinyl-[cysteine desulfurase] + AH2 = [ThiS sulfur-carrier protein]-C-terminal-Gly-aminoethanethioate + L-cysteinyl-[cysteine desulfurase] + A + AMP + 2 H(+) [RHEA:43340]
Member: aminopyrimidine aminohydrolase (EC 3.5.99.2). Genes: C8U37_104144 (A0A2T5INW4)
  4-amino-5-aminomethyl-2-methylpyrimidine + H2O = 4-amino-5-hydroxymethyl-2-methylpyrimidine + NH4(+) [RHEA:31799]
  thiamine + H2O = 5-(2-hydroxyethyl)-4-methylthiazole + 4-amino-5-hydroxymethyl-2-methylpyrimidine + H(+) [RHEA:17509]

Pathway: thiamine diphosphate biosynthesis (cofactor biosynthesis) in Trichococcus patagoniensis.
